# RNA biosynthesis > RNA polymerase II-dependent transcription > transcription initiation > TATA box-binding protein (TBP) regulation

Organism: Carpinus fangiana
Source: MapMan bin assignment (PLAZA 5.0)

RNA biosynthesis > RNA polymerase II-dependent transcription > transcription initiation > TATA box-binding protein (TBP) regulation > NC2 regulator heterodimer (3):
- Cfa019843
- Cfa021683
- Cfa010969

RNA biosynthesis > RNA polymerase II-dependent transcription > transcription initiation > TATA box-binding protein (TBP) regulation > TBP-associated factor (MOT1) (1):
- Cfa017683

Identifier: 15.3.3.6
Parent bin: RNA biosynthesis > RNA polymerase II-dependent transcription > transcription initiation
Child terms with annotated genes: RNA biosynthesis > RNA polymerase II-dependent transcription > transcription initiation > TATA box-binding protein (TBP) regulation > NC2 regulator heterodimer (3); RNA biosynthesis > RNA polymerase II-dependent transcription > transcription initiation > TATA box-binding protein (TBP) regulation > TBP-associated factor (MOT1) (1)
